# D-Amino acid metabolism - Litchfieldia suaedae
KEGG pathway csua00470
Organism: Litchfieldia suaedae (Prokaryotes > Bacteria > Bacilli > Litchfieldia)
Projected from a reference pathway through KEGG orthologs, so not all of it need apply to this organism.
Class: Metabolism > Metabolism of other amino acids

## Reactions
D-Ornithine <=> 5-Amino-2-oxopentanoic acid. D-Ornithine + 2-Oxo acid <=> 5-Amino-2-oxopentanoic acid + D-Amino acid (R02459, EC 2.6.1.21). Catalysed by D-alanine transaminase: dat (IM538_14910).
D-Arginine <=> 5-Guanidino-2-oxopentanoate. D-Arginine + 2-Oxo acid <=> 5-Guanidino-2-oxopentanoate + D-Amino acid (R02924, EC 2.6.1.21). Catalysed by D-alanine transaminase: dat.
L-Arginine <=> D-Arginine (R00567, EC 5.1.1.10). Catalysed by amino-acid racemase: IM538_19385.
L-Alanine <=> D-Alanine (R00401, EC 5.1.1.1). Catalysed by alanine racemase: alr (IM538_01185).
D-Alanine <=> Pyruvate. D-Alanine + 2-Oxoglutarate <=> Pyruvate + D-Glutamate (R01148, EC 2.6.1.21). Catalysed by D-alanine transaminase: dat.
D-Alanine => D-Alanyl-D-alanine. ATP + 2 D-Alanine <=> ADP + Orthophosphate + D-Alanyl-D-alanine (R01150, EC 6.3.2.4). Catalysed by D-alanine-D-alanine ligase: IM538_01130.
D-Alanine <=> Pyruvate. D-Amino acid + Pyruvate <=> 2-Oxo acid + D-Alanine (R01344, EC 2.6.1.21). Catalysed by D-alanine transaminase: dat.
L-Glutamine <=> D-Glutamine (R00579, EC 5.1.1.10). Catalysed by amino-acid racemase: IM538_19385.
D-Glutamine => D-Glutamate. D-Glutamine + H2O <=> D-Glutamate + Ammonia (R01579, EC 3.5.1.2). Catalysed by glutaminase: glsA (IM538_02525); phosphoribosylformylglycinamidine synthase subunit PurQ / glutaminase: purQ (IM538_01490).
D-Glutamate => UDP-N-acetylmuramoyl-L-alanyl-D-glutamate. ATP + UDP-N-acetylmuramoyl-L-alanine + D-Glutamate <=> ADP + Orthophosphate + UDP-N-acetylmuramoyl-L-alanyl-D-glutamate (R02783, EC 6.3.2.9). Catalysed by UDP-N-acetylmuramoylalanine--D-glutamate ligase: IM538_10370.
L-Glutamate <=> D-Glutamate (R00260, EC 5.1.1.3). Catalysed by glutamate racemase: racE (IM538_18270).
L-Serine <=> D-Serine (R00589, EC 5.1.1.10). Catalysed by amino-acid racemase: IM538_19385.
L-Ornithine <=> D-Ornithine (R00672, EC 5.1.1.10). Catalysed by amino-acid racemase: IM538_19385.
D-Phenylalanine <=> Phenylpyruvate. D-Phenylalanine + 2-Oxoglutarate <=> Phenylpyruvate + D-Glutamate (R01582, EC 2.6.1.21). Catalysed by D-alanine transaminase: dat.
L-Cysteine <=> D-Cysteine (R00903, EC 5.1.1.10). Catalysed by amino-acid racemase: IM538_19385.
LL-2,6-Diaminoheptanedioate <=> meso-2,6-Diaminoheptanedioate (R02735, EC 5.1.1.7). Catalysed by diaminopimelate epimerase: IM538_20180.
meso-2,6-Diaminoheptanedioate => L-Lysine. meso-2,6-Diaminoheptanedioate <=> L-Lysine + CO2 (R00451, EC 4.1.1.20). Catalysed by diaminopimelate decarboxylase: lysA (IM538_16105).
L-Lysine <=> D-Lysine (R00460, EC 5.1.1.10). Catalysed by amino-acid racemase: IM538_19385.
D-Lysine => 6-Amino-2-oxohexanoate. D-Lysine + 2-Oxo acid <=> 6-Amino-2-oxohexanoate + D-Amino acid (R02851, EC 2.6.1.21). Catalysed by D-alanine transaminase: dat.
